Carbohydrate metabolism > nucleotide sugar biosynthesis > UDP-D-xylose biosynthesis > UDP-D-glucuronic acid decarboxylase
Selaginella moellendorffii, MapMan bin assignment (PLAZA 5.0)

Identifier: 3.13.5.1
Parent bin: Carbohydrate metabolism > nucleotide sugar biosynthesis > UDP-D-xylose biosynthesis

Genes assigned to this bin (3):
- SMO147G0420
- SMO119G0046
- SMO358G0688
